Steroid degradation in Mycobacterium talmoniae
Subsystem of 1858794.9 (emmamglass/ProbioticsAndWomensHealth), a genome-scale metabolic model of Mycobacterium talmoniae. It holds 7 reactions and 32 genes.
The model file names no subsystems; reactions are grouped by the subsystem or pathway that their identifiers have in BiGG, VMH, KEGG or MetaCyc, so a group may be only a fragment of its pathway.
Identifiers like mnv:MNVI_12540 are KEGG genes, often of other species, which seem to stand in for this genome's matching genes.

1. Androsta-1,4-Diene-3,17-Dione,Nadh:Oxygen Oxidoreductase (9Alpha-Hydroxylating), EC 1.14.13.142
   1,4-Androstadiene-3,17-dione + NADH + O2 + H+ -> 9alpha-Hydroxyandrosta-1,4-diene-3,17-dione + H2O + NAD  (cytosol)
   Genes: mnv:MNVI_12540 or mter:4434518_03494 or mfj:MFLOJ_50920 or mpa:MAP_2377 or mgro:FZ046_08935 or mcb:Mycch_4570 or mphl:MPHLCCUG_00577

2. 3-Hydroxy-9,10-Secoandrosta-1,3,5(10)-Triene-9,17-Dione,Fmnh2:Oxygen Oxidoreductase, EC 1.14.14.12
   3-HSA + O2 + FMNH2 -> 3,4-Dihydroxy-9,10-secoandrosta-1,3,5(10)-triene-9,17-dione + H2O + FMN  (cytosol)
   Genes: mnv:MNVI_11560 or ssyi:EKG83_18725 or msal:DSM43276_00265 or mft:XA26_26630 or pset:THL1_4158 or psea:WY02_09245 or mav:MAV_0591 or mfj:MFLOJ_40680 or myv:G155_12945 or mjd:JDM601_2318

3. 3,4-Dihydroxy-9,10-Secoandrosta-1,3,5(10)-Triene-9,17-Dione:Oxygen 4,5-Oxidoreductase (Decyclizing), EC 1.13.11.25
   3,4-Dihydroxy-9,10-secoandrosta-1,3,5(10)-triene-9,17-dione + O2 -> 3-Hydroxy-5,9,17-trioxo-4,5:9,10-disecoandrosta-1(10),2-dien-4-oate + H+  (cytosol)
   Genes: pmad:BAY61_10965 or mnv:MNVI_12510

4. 4,5:9,10-Diseco-3-Hydroxy-5,9,17-Trioxoandrosta-1(10),2-Diene-4-Oate Hydrolase ( (2Z,4Z)-2-Hydroxyhexa-2,4-Dienoate-Forming), EC 3.7.1.17
   3-Hydroxy-5,9,17-trioxo-4,5:9,10-disecoandrosta-1(10),2-dien-4-oate + H2O -> 3-[(3aS,4S,7aS)-7a-methyl-1,5-dioxo-octahydro-1H-inden-4-yl]propanoate + (2Z,4Z)-2-hydroxyhexa-2,4-dienoate + H+  (cytosol)
   Genes: mjd:JDM601_1132 or mce:MCAN_35821

5. 5-androstene-3,17-dione delta5-delta4-isomerase, EC 5.3.3.1
   5-Androstene-3,17-dione <-> Androstenedione  (cytosol)
   Genes: mnv:MNVI_12080 or mxe:MYXE_41080 or mnv:MNVI_06350 or hne:HNE_1461 or msa:Mycsm_05758 or mhad:B586_05030

6. Cholesterol:oxygen oxidoreductase, EC 1.1.3.6
   Cholesterol + O2 -> Cholestenone + H2O2  (cytosol)
   Genes: rav:AAT18_17905 or mkr:MKOR_21550 or cez:CBP52_15735 or mter:4434518_00810

7. Cholesterol:Nad+ 3-Oxidoreductase, EC 1.1.1.145, 5.3.3.1
   NAD + Cholesterol <-> NADH + H+ + Cholestenone  (cytosol)
   Genes: mkn:MKAN_07985

Genes: mnv:MNVI_12540, mter:4434518_03494, mfj:MFLOJ_50920, mpa:MAP_2377, mgro:FZ046_08935, mcb:Mycch_4570, mphl:MPHLCCUG_00577, mnv:MNVI_11560, ssyi:EKG83_18725, msal:DSM43276_00265, mft:XA26_26630, pset:THL1_4158, psea:WY02_09245, mav:MAV_0591, mfj:MFLOJ_40680, myv:G155_12945, mjd:JDM601_2318, mnv:MNVI_12080, mxe:MYXE_41080, mnv:MNVI_06350, hne:HNE_1461, msa:Mycsm_05758, mhad:B586_05030, rav:AAT18_17905, mkr:MKOR_21550, cez:CBP52_15735, mter:4434518_00810, mjd:JDM601_1132, mce:MCAN_35821, pmad:BAY61_10965, mnv:MNVI_12510, mkn:MKAN_07985